Sphingolipid metabolism - Tatumella ptyseos
KEGG pathway tpty00600
Organism: Tatumella ptyseos (Prokaryotes > Bacteria > Enterobacteria > Tatumella)
Projected from a reference pathway through KEGG orthologs, so not all of it need apply to this organism.
Class: Metabolism > Lipid metabolism

## Reactions
Gangliotriaosylceramide-II3 sulfate => Lactosylceramide sulfate. Gangliotriaosylceramide-II3 sulfate + H2O <=> Lactosylceramide sulfate + N-Acetyl-D-galactosamine (R12963, EC 3.2.1.52). Catalysed by hexosaminidase: chb_2 (NCTC11468_01188).
Globoside => alpha-D-Galactosyl-(1->4)-beta-D-galactosyl-(1->4)-beta-D-glucosyl-(1<->1)-ceramide. alpha-D-Galactosyl-(1->4)-beta-D-galactosyl-(1->4)-beta-D-glucosyl-(1<->1)-ceramide + N-Acetyl-D-galactosamine <=> Globoside + H2O (R04184, EC 3.2.1.52). Catalysed by hexosaminidase: chb_2.
N-Acetyl-D-galactosaminyl-(N-acetylneuraminyl)-D-galactosyl-D-glucosylceramide => GM3. N-Acetyl-D-galactosaminyl-(N-acetylneuraminyl)-D-galactosyl-D-glucosylceramide + H2O <=> GM3 + N-Acetyl-D-galactosamine (R04586, EC 3.2.1.52). Catalysed by hexosaminidase: chb_2.
GA2 => Lactosylceramide. GA2 + H2O <=> Lactosylceramide + N-Acetyl-D-galactosamine (R03492, EC 3.2.1.52). Catalysed by hexosaminidase: chb_2.
